Clusters of the STRING functional association network
Organism: Xenopus tropicalis
Each line gives the genes, then the name.

slc35a3.2, CASD1, st3gal5, st8sia4, SIAE -> Mixed, incl. NCAM1 interactions, and Nucleotide-sugar transporter
ENSXETP00000003755, LOC101730710, ggct, oplah, gstt1, lap3, gsto2, gpx3, ggt1, LOC100498331, ggt6, mgst1, gpx7, cyp1b1, TXNDC12, ephx1, gsr, LOC100493771, gss, LOC734071, gstt1-2, gsto1, mgst3, gstp1, prdx6, chac2, gpx8, LOC100127860, mgst2, LOC100496158, gsta4, gclc, ANPEP, gpx1, gclm -> Glutathione metabolism
ENSXETP00000003755, LOC101730710, gstt1, gsto2, gpx3, LOC100498331, mgst1, gpx7, cyp1b1, TXNDC12, ephx1, gsr, LOC734071, gstt1-2, gsto1, mgst3, gstp1, prdx6, chac2, gpx8, LOC100127860, mgst2, LOC100496158, gsta4, gpx1 -> Glutathione metabolism
gpx3, gpx7, TXNDC12, gsr, gsto1, prdx6, chac2, gpx8, LOC100127860, LOC100496158, gpx1 -> Mixed, incl. Glutathione peroxidase, and Glutathione disulfide oxidoreductase activity
gpx7, gsr, prdx6, gpx8, gpx1 -> Glutathione peroxidase, and SAS-6 coiled-coil domain
ENSXETP00000003755, LOC101730710, gstt1, gsto2, LOC100498331, mgst1, cyp1b1, ephx1, gstt1-2, mgst3, gstp1, mgst2 -> Glutathione transferase activity, and Cis-stilbene-oxide hydrolase activity
ENSXETP00000003755, gstt1, LOC100498331, ephx1, gstp1 -> Glutathione S-transferase, N-terminal domain, and Cis-stilbene-oxide hydrolase activity
mrpl33, mrpl17, mrpl32, mgst1-2, MRPL19, mrpl12, mrpl20, mrpl27, rpl23a -> Organellar large ribosomal subunit
ggct, oplah, lap3, ggt1, ggt6, LOC100493771, gss, gclc, ANPEP, gclm -> Mixed, incl. Gamma-glutamyltranspeptidase, and Glutamate-cysteine ligase complex
ggt1, ggt6, gss, gclc, gclm -> Glutamate-cysteine ligase complex, and Gamma-glutamyltranspeptidase
sod1, prdx1, txn2, glrx2, LOC100494804, TXNIP, prdx3, LOC100170420, msra.2, msra.1, txn, LOC100170428, ENSXETP00000025504, glrx, sod2, park7, prdx2, cat.1, MSRB3, prdx5, cat.2, nme9, sod3, txnrd2, msrb2 -> Mixed, incl. Response to oxygen radical, and Detoxification of inorganic compound
sod1, prdx1, txn2, glrx2, LOC100494804, TXNIP, prdx3, LOC100170420, txn, LOC100170428, ENSXETP00000025504, sod2, park7, prdx2, cat.1, prdx5, cat.2, nme9, sod3, txnrd2 -> Mixed, incl. Response to oxygen radical, and Detoxification of inorganic compound
prdx1, txn2, glrx2, TXNIP, prdx3, LOC100170420, txn, LOC100170428, prdx5, nme9, txnrd2 -> Cell redox homeostasis, and Protein-disulfide reductase activity
glrx2, prdx3, prdx5, nme9, txnrd2 -> Thioredoxin peroxidase activity, and Response to selenium ion
sod1, sod2, park7, cat.1, sod3 -> Superoxide dismutase activity, and DJ-1/PfpI family
msra.2, msra.1, glrx, MSRB3, msrb2 -> Peptide methionine sulfoxide reductase, and SelR domain
selenos, prxl2a, selenon, msrb1, sephs1, tmem65, selenoo, psme2-2, selenof, selenop1, secisbp2, pstk, sepsecs, selenot, prxl2c -> Mixed, incl. Translational readthrough, and Selenocysteine
selenos, selenon, msrb1, selenoo, selenof, selenop1, secisbp2, selenot -> Mixed, incl. Selenocysteine, and Selenoprotein P
sephs1, tmem65, psme2-2, pstk, sepsecs -> Selenotransferase activity, and PurM-like, C-terminal domain
selenbp1, ciao3, kcne3, lias, ENSXETP00000005211, LOC100127872, slc35g1, nfu1, nos3, tst, ENSXETP00000010025, scly, ciapin1, ndor1, steap3, lto1, lyrm4, ethe1, bola1, marc1, ISCA2, iscu, NOS1, MOCS1, papss1, lias-2, yae1, ciao2b, nfs1, fbxl5, dusp4-2, PAPSS2, art5, mms19, IBA57, slc25a38, mpst, gphn, cth, ciao1, CIAO2A, mocs2, MOCS2, impad1, bpnt1, glrx3, ABCB7, narf, LIPT1, glrx5, isca1, ireb2, MOCOS, FXN, suox, sqor -> Mixed, incl. Iron-sulfur cluster assembly, and Sulfur metabolism
ciao3, kcne3, lias, ENSXETP00000005211, LOC100127872, slc35g1, nfu1, ENSXETP00000010025, scly, ciapin1, ndor1, steap3, lto1, lyrm4, bola1, ISCA2, iscu, lias-2, yae1, ciao2b, nfs1, fbxl5, art5, mms19, IBA57, slc25a38, ciao1, CIAO2A, glrx3, ABCB7, narf, LIPT1, glrx5, isca1, ireb2, MOCOS, FXN -> Iron-sulfur cluster assembly, and Protein lipoylation
ciao3, kcne3, lias, ENSXETP00000005211, slc35g1, nfu1, ENSXETP00000010025, scly, ciapin1, ndor1, lyrm4, bola1, ISCA2, iscu, lias-2, ciao2b, nfs1, art5, mms19, IBA57, ciao1, CIAO2A, glrx3, ABCB7, narf, LIPT1, isca1, MOCOS, FXN -> Iron-sulfur cluster assembly, and Protein lipoylation
ciao3, ENSXETP00000005211, slc35g1, nfu1, ENSXETP00000010025, scly, ciapin1, ndor1, lyrm4, bola1, ISCA2, iscu, ciao2b, nfs1, mms19, IBA57, ciao1, CIAO2A, glrx3, ABCB7, narf, isca1, MOCOS, FXN -> Iron-sulfur cluster assembly
nfu1, ENSXETP00000010025, scly, ciapin1, ndor1, lyrm4, bola1, ISCA2, iscu, nfs1, IBA57, glrx3, ABCB7, isca1, MOCOS, FXN -> Iron-sulfur cluster assembly
lyrm4, ISCA2, iscu, nfs1, IBA57, isca1, FXN -> Mixed, incl. L-cysteine desulfurase complex, and Iron-sulphur cluster biosynthesis
ENSXETP00000010025, ciapin1, ndor1, bola1, glrx3, ABCB7 -> Iron-sulfur cluster assembly
ciao3, ENSXETP00000005211, mms19, ciao1, CIAO2A -> CIA complex
kcne3, lias, lias-2, art5, LIPT1 -> Protein lipoylation, and Regulation of membrane repolarization during cardiac muscle cell action potential
steap3, fbxl5, slc25a38, glrx5, ireb2 -> Mixed, incl. Glutaredoxin, and Hemerythrin-like
selenbp1, nos3, tst, ethe1, marc1, NOS1, MOCS1, papss1, dusp4-2, PAPSS2, mpst, gphn, cth, mocs2, MOCS2, impad1, bpnt1, suox, sqor -> Sulfur metabolism, and Molybdopterin synthase complex
selenbp1, nos3, tst, ethe1, NOS1, papss1, dusp4-2, PAPSS2, mpst, cth, impad1, bpnt1, suox, sqor -> Sulfur metabolism, and Nitric-oxide synthase activity
tst, ethe1, dusp4-2, mpst, cth, suox -> Transsulfuration, and Sulfite oxidase activity
nos3, NOS1, papss1, PAPSS2, impad1, bpnt1 -> PUA-like domain, and Nitric-oxide synthase activity
marc1, MOCS1, gphn, mocs2, MOCS2 -> Molybdopterin synthase complex, and Nitrate reductase activity
mmadhc, LOC101733893, nuggc, mmut, akr7a2, lmbrd1, MINDY1, ltb4dh, mmachc, mindy2, iyd, LOC548351, ggnbp2, MMAB, kcnab1, LOC100216027, cluh, KCNG4, gdpgp1, kcnab3, ENSXETP00000043679, mmaa, akr1c8p, akr1b1, mcee -> Mixed, incl. Aldo/keto reductase family, and Cobalamin metabolic process
LOC101733893, nuggc, akr7a2, LOC548351, kcnab1, KCNG4, kcnab3, ENSXETP00000043679, akr1c8p, akr1b1 -> Aldo/keto reductase family
nuggc, akr7a2, LOC548351, kcnab3, ENSXETP00000043679 -> Aldo/keto reductase family
mrps10, mrpl41, mrpl11, MRPL34, mrps25, mrpl40, mrpl23, mrpl43, mrpl44, ppp1r26, dap3, mrps5, mrpl47, MRPL49, mrps7, mrpl30, mrps35, mrpl46 -> Organellar ribosome
mmadhc, mmut, lmbrd1, MINDY1, mmachc, mindy2, iyd, MMAB, LOC100216027, mmaa, mcee -> Cobalamin metabolic process, and MINDY deubiquitinase
mrpl41, mrpl11, mrpl40, mrpl23, mrpl43, mrpl44, mrpl47, MRPL49, mrpl30, mrpl46 -> Organellar large ribosomal subunit
